Organism: Novosphingobium taihuense. Proteins placed by automatic annotation (unreviewed entries).

Sub-pathway: dUMP from dCTP (dUTP route)
Step 1 of 2: dCTP deaminase (EC 3.5.4.13). Genes: dcd (GGR37_002915, A0A7W7EUP2)
  dCTP + H2O + H(+) = dUTP + NH4(+) [RHEA:22680]
Step 2 of 2: dUTP diphosphatase (EC 3.6.1.23). Genes: dut (GGR37_001101, A0A7W7ET32)
  dUTP + H2O = dUMP + diphosphate + H(+) [RHEA:10248]

Pathway: dUMP biosynthesis (pyrimidine metabolism) in Novosphingobium taihuense.
